Hydrogen sulfide biosynthesis in Mycolicibacterium rutilum

Class: Sulfur metabolism. Proteins placed by automatic annotation (unreviewed entries).

Sub-pathway: sulfite from sulfate
Step 1 of 3: sulfate adenylyltransferase (EC 2.7.7.4). Genes: cysD (SAMN04489835_3046, A0A1H6KFJ8)
  sulfate + ATP + H(+) = adenosine 5'-phosphosulfate + diphosphate [RHEA:18133]
Step 1 of 3: sulfate adenylyltransferase (EC 2.7.7.4); adenylyl-sulfate kinase (EC 2.7.1.25). Genes: cysC (SAMN04489835_3047, A0A1H6KEN2)
  sulfate + ATP + H(+) = adenosine 5'-phosphosulfate + diphosphate [RHEA:18133]
  adenosine 5'-phosphosulfate + ATP = 3'-phosphoadenylyl sulfate + ADP + H(+) [RHEA:24152]
